IMP biosynthesis via de novo pathway in Halocatena pleomorpha

Class: Purine metabolism. Proteins placed by automatic annotation (unreviewed entries).

Sub-pathway: 5-amino-1-(5-phospho-D-ribosyl)imidazole from N(2)-formyl-N(1)-(5-phospho-D-ribosyl)glycinamide
Step 1 of 2: phosphoribosylformylglycinamidine synthase (EC 6.3.5.3). Genes: purS (EIK79_01370, A0A3P3RKZ5), purL (EIK79_01820, A0A3P3RMD7)
  N(2)-formyl-N(1)-(5-phospho-beta-D-ribosyl)glycinamide + L-glutamine + ATP + H2O = 2-formamido-N(1)-(5-O-phospho-beta-D-ribosyl)acetamidine + L-glutamate + ADP + phosphate + H(+) [RHEA:17129]
Step 1 of 2: phosphoribosylformylglycinamidine synthase (EC 6.3.5.3); glutaminase (EC 3.5.1.2). Genes: purQ (EIK79_01375, A0A3P3RKU0)
  N(2)-formyl-N(1)-(5-phospho-beta-D-ribosyl)glycinamide + L-glutamine + ATP + H2O = 2-formamido-N(1)-(5-O-phospho-beta-D-ribosyl)acetamidine + L-glutamate + ADP + phosphate + H(+) [RHEA:17129]
  L-glutamine + H2O = L-glutamate + NH4(+) [RHEA:15889]
Step 2 of 2: phosphoribosylformylglycinamidine cyclo-ligase (EC 6.3.3.1). Genes: purM (EIK79_10535, A0A3P3RBL6)
  2-formamido-N(1)-(5-O-phospho-beta-D-ribosyl)acetamidine + ATP = 5-amino-1-(5-phospho-beta-D-ribosyl)imidazole + ADP + phosphate + H(+) [RHEA:23032]

Sub-pathway: 5-amino-1-(5-phospho-D-ribosyl)imidazole-4-carboxylate from 5-amino-1-(5-phospho-D-ribosyl)imidazole (N5-CAIR route)
Step 1 of 2: 5-(carboxyamino)imidazole ribonucleotide synthase (EC 6.3.4.18). Genes: purK (EIK79_16980, A0A3P3R4Q3)
  5-amino-1-(5-phospho-beta-D-ribosyl)imidazole + hydrogencarbonate + ATP = 5-carboxyamino-1-(5-phospho-D-ribosyl)imidazole + ADP + phosphate + 2 H(+) [RHEA:19317]
Step 2 of 2: 5-(carboxyamino)imidazole ribonucleotide mutase (EC 5.4.99.18). Genes: purE (EIK79_16975, A0A3P3R386)
  5-carboxyamino-1-(5-phospho-D-ribosyl)imidazole + H(+) = 5-amino-1-(5-phospho-D-ribosyl)imidazole-4-carboxylate [RHEA:13193]

Sub-pathway: 5-amino-1-(5-phospho-D-ribosyl)imidazole-4-carboxamide from 5-amino-1-(5-phospho-D-ribosyl)imidazole-4-carboxylate
Step 1 of 2: phosphoribosylaminoimidazolesuccinocarboxamide synthase (EC 6.3.2.6). Genes: purC (EIK79_01355, A0A3P3RIV9)
  5-amino-1-(5-phospho-D-ribosyl)imidazole-4-carboxylate + L-aspartate + ATP = (2S)-2-[5-amino-1-(5-phospho-beta-D-ribosyl)imidazole-4-carboxamido]succinate + ADP + phosphate + 2 H(+) [RHEA:22628]
Step 2 of 2: adenylosuccinate lyase (EC 4.3.2.2). Genes: EIK79_03765 (A0A3P3RJ49)
  N(6)-(1,2-dicarboxyethyl)-AMP = fumarate + AMP [RHEA:16853]
  (2S)-2-[5-amino-1-(5-phospho-beta-D-ribosyl)imidazole-4-carboxamido]succinate = 5-amino-1-(5-phospho-beta-D-ribosyl)imidazole-4-carboxamide + fumarate [RHEA:23920]

Sub-pathway: IMP from 5-formamido-1-(5-phospho-D-ribosyl)imidazole-4-carboxamide
Step 1 of 1: IMP cyclohydrolase (EC 3.5.4.10). Genes: purO (EIK79_15880, A0A3P3R4T9)
  IMP + H2O = 5-formamido-1-(5-phospho-D-ribosyl)imidazole-4-carboxamide [RHEA:18445]

Sub-pathway: N(1)-(5-phospho-D-ribosyl)glycinamide from 5-phospho-alpha-D-ribose 1-diphosphate
Step 1 of 2: amidophosphoribosyltransferase (EC 2.4.2.14). Genes: purF (EIK79_03845, A0A3P3RKN7)
  5-phospho-beta-D-ribosylamine + L-glutamate + diphosphate = 5-phospho-alpha-D-ribose 1-diphosphate + L-glutamine + H2O [RHEA:14905]
Step 2 of 2: phosphoribosylamine--glycine ligase (EC 6.3.4.13). Genes: purD (EIK79_15365, A0A3P3R520)
  5-phospho-beta-D-ribosylamine + glycine + ATP = N(1)-(5-phospho-beta-D-ribosyl)glycinamide + ADP + phosphate + H(+) [RHEA:17453]

Not placed at a step:
Other members. Genes: purH (EIK79_03770, A0A3P3RJG9)
